Organism: Anthoceros agrestis
Source: MapMan bin assignment (PLAZA 5.0)

Genes assigned to this bin (1):
- AagrBONN_evm.TU.Sc2ySwM_368.519

MapMan bin: Protein homeostasis > ubiquitin-proteasome system > ubiquitin-fold protein conjugation > ubiquitin conjugation (ubiquitylation) > ubiquitin-ligase E3 activities > RING-domain E3 ligase activities > RING-C2-class E3 ligase
Identifier: 19.2.2.1.4.3.1
Parent bin: Protein homeostasis > ubiquitin-proteasome system > ubiquitin-fold protein conjugation > ubiquitin conjugation (ubiquitylation) > ubiquitin-ligase E3 activities > RING-domain E3 ligase activities
